Protoheme biosynthesis in Aspergillus sclerotioniger CBS 115572

Class: Porphyrin-containing compound metabolism. Proteins placed by automatic annotation (unreviewed entries).

Sub-pathway: protoheme from protoporphyrin-IX
Step 1 of 1: protoporphyrin ferrochelatase (EC 4.98.1.1). Genes: BO94DRAFT_622901 (A0A317WZW9)
  heme b + 2 H(+) = protoporphyrin IX + Fe(2+) [RHEA:22584]
